AGORA2 Bacillus firmus DS1: Pentose phosphate pathway
Organism: Bacillus firmus DS1
25 reactions and 28 genes.

- FAD + D-gluconate -> 2-Dehydro-D-gluconate + FADH2 in the cytosol. gluconate 2-dehydrogenase (acceptor) (EC 1.1.99.3), encoded by g.209412.CDS.90 or g.209412.CDS.404.
- beta-D-glucose 6-phosphate + NADP+ <-> 6-phospho-D-glucono-1,5-lactone + H+ + NADPH in the cytosol. beta-D-Glucose-6-phosphateNADP+ 1-oxoreductase (EC 1.1.1.49), encoded by g.209412.CDS.2564.
- 6-phospho-D-glucono-1,5-lactone + H2O -> 6-Phospho-D-gluconate + H+ in the cytosol. 6-Phosphogluconolactonase (EC 3.1.1.31), encoded by g.209412.CDS.243.
- 6-Phospho-D-gluconate -> 2-Dehydro-3-deoxy-D-gluconate 6-phosphate + H2O in the cytosol. 6-phosphogluconate dehydratase (EC 4.2.1.12), no gene assigned.
- 2-Dehydro-3-deoxy-D-gluconate 6-phosphate -> Glyceraldehyde 3-phosphate + Pyruvate in the cytosol. 2-dehydro-3-deoxy-phosphogluconate aldolase (EC 4.1.2.14), no gene assigned.
- 2-deoxy-D-ribose 5-phosphate(2-) <-> Acetaldehyde + Glyceraldehyde 3-phosphate in the cytosol. 2-Deoxy-D-ribose-5-phosphate acetaldehyde-lyase (EC 4.1.2.4), encoded by g.209412.CDS.3510.
- Glyceraldehyde 3-phosphate + Sedoheptulose 7-phosphate <-> D-Erythrose 4-phosphate + D-Fructose 6-phosphate in the cytosol. Transaldolase (EC 2.2.1.2), encoded by g.209412.CDS.3717 or g.209412.CDS.1446.
- Sedoheptulose 1,7-bisphosphate <-> Dihydroxyacetone phosphate + D-Erythrose 4-phosphate in the cytosol. Sedoheptulose 1,7-bisphosphate D-glyceraldehyde-3-phosphate-lyase (EC 4.1.2.13), encoded by g.209412.CDS.969.
- D-Erythrose 4-phosphate + D-xylulose 5-phosphate(2-) <-> D-Fructose 6-phosphate + Glyceraldehyde 3-phosphate in the cytosol. Transketolase (EC 2.2.1.1), encoded by g.209412.CDS.3556.
- alpha-D-Ribose 5-phosphate + D-xylulose 5-phosphate(2-) <-> Glyceraldehyde 3-phosphate + Sedoheptulose 7-phosphate in the cytosol. Transketolase (EC 2.2.1.1), encoded by g.209412.CDS.3556.
- ATP + Sedoheptulose 7-phosphate -> ADP + H+ + Sedoheptulose 1,7-bisphosphate in the cytosol. ATPSedoheptulose 7-phosphate 1-phosphotransferase (EC 2.7.1.11), encoded by g.209412.CDS.2114 or (g.209412.CDS.5244 or g.209412.CDS.5115).
- 6-Phospho-D-gluconate + NADP+ -> CO2 + NADPH + D-ribulose 5-phosphate(2-) in the cytosol. Phosphogluconate Dehydrogenase (EC 1.1.1.351, 1.1.1.44), encoded by g.209412.CDS.1458 or g.209412.CDS.1923.
- D-ribulose 5-phosphate(2-) <-> D-xylulose 5-phosphate(2-) in the cytosol. Ribulose 5-Phosphate 3-Epimerase (EC 5.1.3.1), encoded by g.209412.CDS.3714 or g.209412.CDS.1644.
- alpha-D-Ribose 5-phosphate <-> D-ribulose 5-phosphate(2-) in the cytosol. Ribose-5-Phosphate Isomerase (EC 5.3.1.6), encoded by g.209412.CDS.3936 or g.209412.CDS.1773.
- 6-Phospho-D-gluconate + NAD+ -> CO2 + NADH + D-ribulose 5-phosphate(2-) in the cytosol. phosphogluconate dehydrogenase, NAD-dependent, encoded by g.209412.CDS.1923 or g.209412.CDS.1458.
- D-Glucose 6-phosphate + NADP+ -> 6-phospho-D-glucono-1,5-lactone + H+ + NADPH in the cytosol. glucose 6-phosphate dehydrogenase, encoded by g.209412.CDS.2564.
- D-glucose [extracellular space] + H2O [extracellular space] + Ubiquinone-8 [cytosol] -> D-gluconate [extracellular space] + H+ [extracellular space] + Ubiquinol-8 [cytosol]. Glucose dehydrogenase (ubiquinone-8 as acceptor), no gene assigned.
- ATP + D-gluconate -> 6-Phospho-D-gluconate + ADP + H+ in the cytosol. gluconokinase (EC 2.7.1.12), encoded by g.209412.CDS.1220 or g.209412.CDS.1220.
- beta D-glucose + NAD+ <-> Gluconolactone + H+ + NADH in the cytosol. beta-D-Glucose:NAD+ 1-oxoreductase (EC 1.1.1.47), encoded by (g.209412.CDS.1043 or g.209412.CDS.3632) or (g.209412.CDS.3632 or g.209412.CDS.1043).
- beta D-glucose + NADP+ <-> Gluconolactone + H+ + NADPH in the cytosol. beta-D-Glucose:NADP+ 1-oxoreductase (EC 1.1.1.47), encoded by (g.209412.CDS.3632 or g.209412.CDS.1043) or (g.209412.CDS.1043 or g.209412.CDS.3632).
- alpha-D-Ribose 1-phosphate <-> alpha-D-Ribose 5-phosphate in the cytosol. Phosphopentomutase (EC 5.4.2.-, 5.4.2.2, 5.4.2.7), encoded by g.209412.CDS.2687 or g.209412.CDS.5003 or g.209412.CDS.3688.
- ATP + alpha-D-Ribose 5-phosphate <-> AMP + H+ + 5-Phospho-alpha-D-ribose 1-diphosphate in the cytosol. Phosphoribosylpyrophosphate Synthetase (EC 2.7.6.1), encoded by g.209412.CDS.4291.
- ATP + D-ribulose -> ADP + H+ + D-ribulose 5-phosphate(2-) in the cytosol. D-Ribulokinase (EC 2.7.1.47), encoded by g.209412.CDS.2938.
- ATP + D-xylulose -> ADP + H+ + D-xylulose 5-phosphate(2-) in the cytosol. Xylulokinase (EC 2.7.1.17), encoded by g.209412.CDS.2911 or g.209412.CDS.2672.
- 2-Deoxy-D-ribose 1-phosphate <-> 2-deoxy-D-ribose 5-phosphate(2-) in the cytosol. 2-Deoxy-D-Ribose 1-Phosphate 1, 5-Phosphomutase Ec:5.4.2.7, encoded by g.209412.CDS.2687 or g.209412.CDS.3688.

Genes: g.209412.CDS.90, g.209412.CDS.404, g.209412.CDS.3510, g.209412.CDS.969, g.209412.CDS.2564, g.209412.CDS.1458, g.209412.CDS.1923, g.209412.CDS.1220, g.209412.CDS.1043, g.209412.CDS.3632, g.209412.CDS.2114, g.209412.CDS.5244, g.209412.CDS.5115, g.209412.CDS.243, g.209412.CDS.2687, g.209412.CDS.5003, g.209412.CDS.3688, g.209412.CDS.4291, g.209412.CDS.2938, g.209412.CDS.3714, g.209412.CDS.1644, g.209412.CDS.3936, g.209412.CDS.1773, g.209412.CDS.3717, g.209412.CDS.1446, g.209412.CDS.3556, g.209412.CDS.2911, g.209412.CDS.2672